RNA polymerase - Enterococcus dispar
KEGG pathway eds03020
Organism: Enterococcus dispar (Prokaryotes > Bacteria > Bacilli > Enterococcus)
Projected from a reference pathway through KEGG orthologs, so not all of it need apply to this organism.
Class: Genetic Information Processing > Transcription

Genes
  rpoB (PML78_08070): DNA-directed RNA polymerase subunit beta [K03043; EC 2.7.7.6]
  rpoC (PML78_08075): DNA-directed RNA polymerase subunit beta' [K03046; EC 2.7.7.6]
  PML78_09260: DNA-directed RNA polymerase subunit alpha [K03040; EC 2.7.7.6]
  rpoZ (PML78_06680): DNA-directed RNA polymerase subunit omega [K03060; EC 2.7.7.6]
  rpoE (PML78_11695): DNA-directed RNA polymerase subunit delta [K03048]
